Pathogenic Escherichia coli infection - Proteus columbae
KEGG pathway pcol05130
Organism: Proteus columbae (Prokaryotes > Bacteria > Enterobacteria > Proteus)
Projected from a reference pathway through KEGG orthologs, so not all of it need apply to this organism.
Only part of this genome's gene assignments is listed here.
Class: Human Diseases > Infectious disease: bacterial

Enteropathogenic E. coli (EPEC) and enterohemorrhagic E. coli (EHEC) are closely related pathogenic strains of Escherichia coli. The hallmark of EPEC/EHEC infections is induction of attaching and effacing (A/E) lesions that damage intestinal epithelial cells. The capacity to form A/E lesions is encoded mainly by the locus of enterocyte effacement (LEE) pathogenicity island. Tir, Map, EspF, EspG are known LEE-encoded effector proteins secreted via the type III secretion system, which is also LEE-encoded, into the host cell. EPEC and EHEC Tir's link the extracellular bacterium to the cell cytoskeleton. Map and EspF are involved in mitochondrion membrane permeabilization. EspG interacts with tubulins and stimulates microtubule destabilization. LEE-encoded adhesin or intimin (Eae) is exported via the general secretory pathway to the periplasm, where it is inserted into the outer membrane. In addition to Tir, two potential host cell-carried intimin receptors, beta1 integrin (ITGB1) and nucleolin (NCL), have so far been identified. The distinguishing feature of EHEC is the elaboration of Shiga-like toxin (Stx). Stx cleaves ribosomal RNA, thereby disrupting protein synthesis and killing the intoxicated epithelial or endothelial cells.

Genes
gapA (F1325_10660): glyceraldehyde-3-phosphate dehydrogenase [K00134; EC 1.2.1.12]
F1325_16970: EscF/YscF/HrpA family type III secretion system needle major subunit [K03221]
F1325_09535: hypothetical protein [K23653]
